Pathway: One carbon pool by folate - Jannaschia ovalis
KEGG pathway jov00670
Organism: Jannaschia ovalis (Prokaryotes > Bacteria > Alphaproteobacteria > Jannaschia)
Projected from a reference pathway through KEGG orthologs, so not all of it need apply to this organism.
Only part of this genome's gene assignments is listed here.
Class: Metabolism > Metabolism of cofactors and vitamins

Betaine biosynthesis, choline => betaine (module M00555, complete in this genome)
(1) Choline => Betaine aldehyde. Choline + Acceptor <=> Betaine aldehyde + Reduced acceptor (R01025, EC 1.1.99.1). Catalysed by choline dehydrogenase: betA (P8627_09715).
(2) Betaine aldehyde => Betaine. Betaine aldehyde + NAD+ + H2O <=> Betaine + NADH + 2 H+ (R02565, EC 1.2.1.8). Catalysed by betaine-aldehyde dehydrogenase: betB (P8627_09710). Alternatively: Betaine aldehyde + NADP+ + H2O <=> Betaine + NADPH + 2 H+ (R02566, EC 1.2.1.8). Catalysed by betaine-aldehyde dehydrogenase: betB.

Methionine degradation (module M00035, partly present)
(1) L-Methionine => S-Adenosyl-L-methionine. Orthophosphate + Diphosphate + S-Adenosyl-L-methionine <=> ATP + L-Methionine + H2O (R00177, EC 2.5.1.6). Catalysed by S-adenosylmethionine synthetase: metK (P8627_03290).
(2) S-Adenosyl-L-methionine => S-Adenosyl-L-homocysteine. Reaction R04858.
(3) S-Adenosyl-L-homocysteine => L-Homocysteine. S-Adenosyl-L-homocysteine + H2O <=> Adenosine + L-Homocysteine (R00192, EC 3.13.2.1). Catalysed by adenosylhomocysteinase: ahcY (P8627_10470).
(4) L-Serine + L-Homocysteine => L-Cystathionine. Reaction R01290.

Further reactions
  5,10-Methylenetetrahydrofolate <=> 5,10-Methenyltetrahydrofolate. 5,10-Methylenetetrahydrofolate + NADP+ <=> 5,10-Methenyltetrahydrofolate + NADPH (R01220, EC 1.5.1.5). Catalysed by methylenetetrahydrofolate dehydrogenase (NADP+) / methenyltetrahydrofolate cyclohydrolase: folD (P8627_03695).
  5,10-Methenyltetrahydrofolate <=> 10-Formyltetrahydrofolate. 5,10-Methenyltetrahydrofolate + H2O <=> 10-Formyltetrahydrofolate + H+ (R01655, EC 3.5.4.9). Catalysed by methylenetetrahydrofolate dehydrogenase (NADP+) / methenyltetrahydrofolate cyclohydrolase: folD.
  L-Cystathionine => L-Cysteine. L-Cystathionine + H2O <=> L-Cysteine + Ammonia + 2-Oxobutanoate (R01001, EC 4.4.1.1). Catalysed by cystathionine gamma-lyase: P8627_05230.
  Tetrahydrofolate <=> 5,10-Methylenetetrahydrofolate. [Protein]-S8-aminomethyldihydrolipoyllysine + Tetrahydrofolate <=> Dihydrolipoylprotein + 5,10-Methylenetetrahydrofolate + Ammonia (R04125, EC 2.1.2.10). Catalysed by glycine cleavage system T protein (aminomethyltransferase): gcvT (P8627_04580).
  5,10-Methylenetetrahydrofolate <=> Tetrahydrofolate. 5,10-Methylenetetrahydrofolate + dUMP + NADPH + H+ <=> Tetrahydrofolate + dTMP + NADP+ (R06613, EC 2.1.1.148). Catalysed by thymidylate synthase (FAD): thyX (P8627_05665).
  5,10-Methenyltetrahydrofolate => Folinic acid. Folinic acid <=> 5,10-Methenyltetrahydrofolate + H2O (R02300, EC 2.1.2.10). Catalysed by glycine cleavage system T protein (aminomethyltransferase): gcvT.
  5,10-Methenyltetrahydrofolate => Tetrahydrofolate. 5'-Phosphoribosylglycinamide + 5,10-Methenyltetrahydrofolate + H2O <=> 5'-Phosphoribosyl-N-formylglycinamide + Tetrahydrofolate (R04326, EC 2.1.2.2). Catalysed by phosphoribosylglycinamide formyltransferase 1: purN (P8627_14930).
  10-Formyltetrahydrofolate <=> Tetrahydrofolate. 10-Formyltetrahydrofolate + 5'-Phosphoribosylglycinamide <=> Tetrahydrofolate + 5'-Phosphoribosyl-N-formylglycinamide (R04325, EC 2.1.2.2). Catalysed by phosphoribosylglycinamide formyltransferase 1: purN.
  10-Formyltetrahydrofolate <=> Tetrahydrofolate. 10-Formyltetrahydrofolate + 1-(5'-Phosphoribosyl)-5-amino-4-imidazolecarboxamide <=> Tetrahydrofolate + 1-(5'-Phosphoribosyl)-5-formamido-4-imidazolecarboxamide (R04560, EC 2.1.2.3). Catalysed by phosphoribosylaminoimidazolecarboxamide formyltransferase / IMP cyclohydrolase: purH (P8627_06000).

Other genes on the map
  gcvP (P8627_04570): glycine cleavage system P protein (glycine dehydrogenase) [K00281; EC 1.4.4.2]
  lpdA (P8627_07485): dihydrolipoyl dehydrogenase [K00382; EC 1.8.1.4]
  lpdA (P8627_14470): dihydrolipoyl dehydrogenase [K00382; EC 1.8.1.4]
  gcvH (P8627_04575): glycine cleavage system H protein [K02437]

Modules complete in this genome
  Betaine biosynthesis, choline => betaine (M00555)
  Glycine cleavage system (M00621)
